Organism: Laccaria bicolor S238N-H82. Proteins placed by automatic annotation (unreviewed entries).

Sub-pathway: S-adenosylmethioninamine from S-adenosyl-L-methionine
Step 1 of 1: adenosylmethionine decarboxylase (EC 4.1.1.50). Genes: LACBIDRAFT_172677 (B0D0C5)
  S-adenosyl-L-methionine + H(+) = S-adenosyl 3-(methylsulfanyl)propylamine + CO2 [RHEA:15981]

Pathway: S-adenosylmethioninamine biosynthesis (amine and polyamine biosynthesis) in Laccaria bicolor S238N-H82.
